A KEGG organism pathway
Organism: Flammeovirga yaeyamensis (Prokaryotes > Bacteria > Bacteroidota > Flammeovirga)
Genes are placed on KEGG's reference pathway by orthology. The organism may not use every step.

## Reaction sequence 1
1. Pyruvate + Thiamin diphosphate => 2-(alpha-Hydroxyethyl)thiamine diphosphate. Pyruvate + Thiamin diphosphate <=> 2-(alpha-Hydroxyethyl)thiamine diphosphate + CO2 (R00014, EC 1.2.4.1). Catalysed by pyruvate dehydrogenase E1 component subunit alpha: pdhA (KMW28_20235); pyruvate dehydrogenase E1 component subunit beta: KMW28_17695.
2. 2-(alpha-Hydroxyethyl)thiamine diphosphate + Enzyme N6-(lipoyl)lysine <=> [Dihydrolipoyllysine-residue acetyltransferase] S-acetyldihydrolipoyllysine + Thiamin diphosphate (R03270, EC 1.2.4.1). Catalysed by pyruvate dehydrogenase E1 component subunit alpha: pdhA; pyruvate dehydrogenase E1 component subunit beta: KMW28_17695.
3. [Dihydrolipoyllysine-residue acetyltransferase] S-acetyldihydrolipoyllysine <=> Acetyl-CoA + Enzyme N6-(dihydrolipoyl)lysine. Acetyl-CoA + Enzyme N6-(dihydrolipoyl)lysine <=> CoA + [Dihydrolipoyllysine-residue acetyltransferase] S-acetyldihydrolipoyllysine (R02569, EC 2.3.1.12). Catalysed by pyruvate dehydrogenase E2 component (dihydrolipoyllysine-residue acetyltransferase): KMW28_15565.
  Alternative to steps 1-3: Pyruvate => Acetyl-CoA. Pyruvate + CoA + NAD+ <=> Acetyl-CoA + CO2 + NADH + H+ (R00209, EC 1.2.1.104). Catalysed by pyruvate dehydrogenase E1 component subunit alpha: pdhA; pyruvate dehydrogenase E1 component subunit beta: KMW28_17695; dihydrolipoyl dehydrogenase: lpdA (KMW28_08995), lpdA (KMW28_19370); pyruvate dehydrogenase E2 component (dihydrolipoyllysine-residue acetyltransferase): KMW28_15565. Alternatively: 2 Reduced ferredoxin + Acetyl-CoA + CO2 + 2 H+ <=> 2 Oxidized ferredoxin + Pyruvate + CoA (R01196, EC 1.2.7.1). Catalysed by pyruvate-ferredoxin/flavodoxin oxidoreductase: KMW28_26620. Alternatively: Pyruvate + CoA + Oxidized flavodoxin <=> Acetyl-CoA + CO2 + Reduced flavodoxin (R10866, EC 1.2.8.1). Catalysed by pyruvate-ferredoxin/flavodoxin oxidoreductase: KMW28_26620.
4. Enzyme N6-(dihydrolipoyl)lysine <=> Enzyme N6-(lipoyl)lysine. Enzyme N6-(dihydrolipoyl)lysine + NAD+ <=> Enzyme N6-(lipoyl)lysine + NADH + H+ (R07618, EC 1.8.1.4). Catalysed by dihydrolipoyl dehydrogenase: lpdA.

## Reaction sequence 2
1. Acetyl-CoA <=> Acetyl phosphate. Acetyl-CoA + Orthophosphate <=> CoA + Acetyl phosphate (R00230, EC 2.3.1.8). Catalysed by phosphate acetyltransferase: pta (KMW28_09785).
2. Acetyl phosphate <=> Acetate. ATP + Acetate <=> ADP + Acetyl phosphate (R00315, EC 2.7.2.1). Catalysed by acetate kinase: KMW28_09410, KMW28_09780.

## Reaction sequence 3
1. Phosphoenolpyruvate + CO2 => Oxaloacetate. Orthophosphate + Oxaloacetate <=> H2O + Phosphoenolpyruvate + CO2 (R00345, EC 4.1.1.31). Catalysed by phosphoenolpyruvate carboxylase: KMW28_05705.
2. Oxaloacetate <=> (S)-Malate. (S)-Malate + NAD+ <=> Oxaloacetate + NADH + H+ (R00342, EC 1.1.1.37). Catalysed by malate dehydrogenase: mdh (KMW28_10410).

## Further reactions
  (S)-Malate <=> Pyruvate + CO2. (S)-Malate + NADP+ <=> Pyruvate + CO2 + NADPH + H+ (R00216, EC 1.1.1.40). Catalysed by malate dehydrogenase (oxaloacetate-decarboxylating)(NADP+): KMW28_06890, maeA (KMW28_15365).
  Phosphoenolpyruvate => Pyruvate. ATP + Pyruvate <=> ADP + Phosphoenolpyruvate (R00200, EC 2.7.1.40). Catalysed by pyruvate kinase: pyk (KMW28_10710).
  Acetyl-CoA + Formate <=> Pyruvate. Acetyl-CoA + Formate <=> CoA + Pyruvate (R00212, EC 2.3.1.54). Catalysed by formate C-acetyltransferase: pflB (KMW28_08360).
  Acetate <=> Acetyl adenylate. ATP + Acetate <=> Diphosphate + Acetyl adenylate (R00316, EC 6.2.1.1). Catalysed by acetyl-CoA synthetase: acs (KMW28_08960).
  Acetyl adenylate <=> Acetyl-CoA. Acetyl adenylate + CoA <=> AMP + Acetyl-CoA (R00236, EC 6.2.1.1). Catalysed by acetyl-CoA synthetase: acs.
  Acetyl-CoA => Acetoacetyl-CoA. 2 Acetyl-CoA <=> CoA + Acetoacetyl-CoA (R00238, EC 2.3.1.9). Catalysed by acetyl-CoA C-acetyltransferase: KMW28_08375.
  Acetyl-CoA => (S)-Malate. (S)-Malate + CoA <=> Acetyl-CoA + H2O + Glyoxylate (R00472, EC 2.3.3.9). Catalysed by malate synthase: aceB (KMW28_09520).
  Pyruvate => Oxaloacetate. ATP + Pyruvate + HCO3- <=> ADP + Orthophosphate + Oxaloacetate (R00344, EC 6.4.1.1). Catalysed by pyruvate carboxylase subunit A: accC (KMW28_15500); pyruvate carboxylase subunit B: KMW28_10490, KMW28_18110.
  Acetyl-CoA => Malonyl-CoA. ATP + Acetyl-CoA + HCO3- <=> ADP + Orthophosphate + Malonyl-CoA (R00742, EC 6.4.1.2). Catalysed by acetyl-CoA carboxylase, biotin carboxylase subunit: accC (KMW28_10755); acetyl-CoA carboxylase carboxyl transferase subunit alpha: KMW28_03120; acetyl-CoA carboxylase carboxyl transferase subunit beta: KMW28_16020; acetyl-CoA carboxylase biotin carboxyl carrier protein: accB (KMW28_10760).
  Acetyl-CoA => alpha-Isopropylmalate. alpha-Isopropylmalate + CoA <=> Acetyl-CoA + 3-Methyl-2-oxobutanoic acid + H2O (R01213, EC 2.3.3.13). Catalysed by 2-isopropylmalate synthase: KMW28_16975.
  (R)-Lactate <=> Pyruvate. (R)-Lactate + NAD+ <=> Pyruvate + NADH + H+ (R00704, EC 1.1.1.28). Catalysed by D-lactate dehydrogenase: KMW28_13070.
  Oxaloacetate <=> Phosphoenolpyruvate. ATP + Oxaloacetate <=> ADP + Phosphoenolpyruvate + CO2 (R00341, EC 4.1.1.49). Catalysed by phosphoenolpyruvate carboxykinase (ATP): pckA (KMW28_14645).
  Phosphoenolpyruvate => Pyruvate. Nucleoside triphosphate + Pyruvate <=> NDP + Phosphoenolpyruvate (R02320, EC 2.7.1.40). Catalysed by pyruvate kinase: pyk.
  Oxaloacetate => Pyruvate. Oxaloacetate + 2 Sodium cation <=> Pyruvate + CO2 + 2 Sodium cation (R12212, EC 7.2.4.2). Catalysed by oxaloacetate decarboxylase (Na+ extruding) subunit gamma: KMW28_18115; carboxybiotin decarboxylase: KMW28_11490, KMW28_18105.
  (S)-Malate <=> Fumarate. (S)-Malate <=> Fumarate + H2O (R01082, EC 4.2.1.2). Catalysed by fumarate hydratase, class I: KMW28_00840.
  Ethanol <=> Acetaldehyde. Ethanol + NADP+ <=> Acetaldehyde + NADPH + H+ (R00746, EC 1.1.1.2). Catalysed by alcohol dehydrogenase (NADP+): KMW28_14620.
  Acetaldehyde <=> Acetate. Acetaldehyde + NAD+ + H2O <=> Acetate + NADH + H+ (R00710, EC 1.2.1.3). Catalysed by aldehyde dehydrogenase (NAD+): KMW28_00350, KMW28_04380, KMW28_08800.
  (R)-S-Lactoylglutathione => (R)-Lactate. (R)-S-Lactoylglutathione + H2O <=> Glutathione + (R)-Lactate (R01736, EC 3.1.2.6). Catalysed by hydroxyacylglutathione hydrolase: KMW28_10860, KMW28_12415, KMW28_13640.
  Methylglyoxal => Pyruvate. Methylglyoxal + NAD+ + H2O <=> Pyruvate + NADH + H+ (R00203, EC 1.2.1.22). Catalysed by lactaldehyde dehydrogenase / glycolaldehyde dehydrogenase: aldA (KMW28_04305), aldA (KMW28_22045), aldA (KMW28_24550).
  Methylglyoxal <=> (S)-Lactaldehyde. (S)-Lactaldehyde + NADP+ <=> Methylglyoxal + NADPH + H+ (R02260, EC 1.1.1.283). Catalysed by methylglyoxal/glyoxal reductase: KMW28_08145.
  (S)-Lactaldehyde => (S)-Lactate. (S)-Lactaldehyde + NAD+ + H2O <=> (S)-Lactate + NADH + H+ (R01446, EC 1.2.1.22). Catalysed by lactaldehyde dehydrogenase / glycolaldehyde dehydrogenase: aldA.
  (R)-S-Lactoylglutathione <=> Methylglyoxal. (R)-S-Lactoylglutathione <=> Glutathione + Methylglyoxal (R02530, EC 4.4.1.5). Catalysed by lactoylglutathione lyase: KMW28_07060.

This pathway is Pyruvate metabolism - Flammeovirga yaeyamensis.
KEGG pathway fya00620
Class: Metabolism > Carbohydrate metabolism

## Modules complete in this genome
  Phosphate acetyltransferase-acetate kinase pathway, acetyl-CoA => acetate (M00579)
  CAM (Crassulacean acid metabolism), dark (M00168)
  Pyruvate oxidation, pyruvate => acetyl-CoA (M00307)
